RNA processing > organelle machinery > RNA modification > C-to-U RNA editing > RNA editing factor (MORF)
Trochodendron aralioides, MapMan bin assignment (PLAZA 5.0)

Identifier: 16.11.3.3.1
Parent bin: RNA processing > organelle machinery > RNA modification > C-to-U RNA editing

Genes assigned to this bin (12):
TAR624G0289, TAR636G0029, TAR362G0610, TAR628G1026, TAR636G1767, TAR629G2858, TAR636G2784, TAR627G1122, TAR365G0926, TAR376G0026, TAR627G0770, TAR633G2576
